Organism: Fragaria vesca
Source: MapMan bin assignment (PLAZA 5.0)

Genes assigned to this bin (2):
- FvH4_5g38790
- FvH4_6g18660

MapMan bin: Cellular respiration > oxidative phosphorylation > cytochrome c reductase complex > component QCR9
Identifier: 2.4.3.8
Parent bin: Cellular respiration > oxidative phosphorylation > cytochrome c reductase complex
